Carbon fixation in photosynthetic organisms - Phaeoacremonium minimum
KEGG pathway tmn00710
Organism: Phaeoacremonium minimum (Eukaryotes > Fungi > Ascomycetes > Sordariomycetes)
The steps and any description are KEGG's general ones. This genome's genes are matched to them by orthology.
Class: Metabolism > Energy metabolism

Reductive pentose phosphate cycle (Calvin cycle) (module M00165, partly present):
(1) CO2 + D-Ribulose 1,5-bisphosphate => 3-Phospho-D-glycerate. Reaction R00024. No gene is listed for this step.
(2) 3-Phospho-D-glycerate => 3-Phospho-D-glyceroyl phosphate. ATP + 3-Phospho-D-glycerate <=> ADP + 3-Phospho-D-glyceroyl phosphate (R01512, EC 2.7.2.3). Catalysed by phosphoglycerate kinase: UCRPA7_8146.
(3) 3-Phospho-D-glyceroyl phosphate => D-Glyceraldehyde 3-phosphate. D-Glyceraldehyde 3-phosphate + Orthophosphate + NAD+ <=> 3-Phospho-D-glyceroyl phosphate + NADH + H+ (R01061, EC 1.2.1.12). Catalysed by glyceraldehyde 3-phosphate dehydrogenase (phosphorylating): UCRPA7_4100.
(4) D-Glyceraldehyde 3-phosphate <=> Glycerone phosphate (R01015, EC 5.3.1.1). Catalysed by triosephosphate isomerase (TIM): UCRPA7_11, UCRPA7_7091.
(5) D-Glyceraldehyde 3-phosphate + Glycerone phosphate => D-Fructose 1,6-bisphosphate. D-Fructose 1,6-bisphosphate <=> Glycerone phosphate + D-Glyceraldehyde 3-phosphate (R01068, EC 4.1.2.13). Catalysed by fructose-bisphosphate aldolase, class II: UCRPA7_2032, UCRPA7_438, UCRPA7_7088.
(6) D-Fructose 1,6-bisphosphate => D-Fructose 6-phosphate. D-Fructose 1,6-bisphosphate + H2O <=> D-Fructose 6-phosphate + Orthophosphate (R00762, EC 3.1.3.11). Catalysed by fructose-1,6-bisphosphatase I: UCRPA7_2721.
(7) D-Fructose 6-phosphate + D-Glyceraldehyde 3-phosphate <=> D-Erythrose 4-phosphate + D-Xylulose 5-phosphate (R01067, EC 2.2.1.1). Catalysed by transketolase: UCRPA7_3449.
(8) D-Erythrose 4-phosphate + Glycerone phosphate => Sedoheptulose 1,7-bisphosphate. Sedoheptulose 1,7-bisphosphate <=> Glycerone phosphate + D-Erythrose 4-phosphate (R01829, EC 4.1.2.13). Catalysed by fructose-bisphosphate aldolase, class II: UCRPA7_2032, UCRPA7_438, UCRPA7_7088.
(9) From the product of step 7: D-Erythrose 4-phosphate + D-Fructose 6-phosphate => Sedoheptulose 7-phosphate + D-Glyceraldehyde 3-phosphate. Sedoheptulose 7-phosphate + D-Glyceraldehyde 3-phosphate <=> D-Erythrose 4-phosphate + D-Fructose 6-phosphate (R08575, EC 2.2.1.2). Catalysed by transaldolase: UCRPA7_2091, UCRPA7_4915.
(10) From the product of step 8: Sedoheptulose 1,7-bisphosphate => Sedoheptulose 7-phosphate. Reaction R01845. No gene is listed for this step.
(11) Sedoheptulose 7-phosphate + D-Glyceraldehyde 3-phosphate <=> D-Ribose 5-phosphate + D-Xylulose 5-phosphate (R01641, EC 2.2.1.1). Catalysed by transketolase: UCRPA7_3449.
(12) D-Ribose 5-phosphate <=> D-Ribulose 5-phosphate (R01056, EC 5.3.1.6). Catalysed by ribose 5-phosphate isomerase A: UCRPA7_599; ribose 5-phosphate isomerase B: UCRPA7_7090.
(13) From the product of step 11: D-Xylulose 5-phosphate => D-Ribulose 5-phosphate. D-Ribulose 5-phosphate <=> D-Xylulose 5-phosphate (R01529, EC 5.1.3.1). Catalysed by ribulose-phosphate 3-epimerase: UCRPA7_6720.
(14) D-Ribulose 5-phosphate => D-Ribulose 1,5-bisphosphate. Reaction R01523. No gene is listed for this step.

C4-dicarboxylic acid cycle, phosphoenolpyruvate carboxykinase type (module M00170, partly present):
(1) Phosphoenolpyruvate => Oxaloacetate. Reaction R00345. No gene is listed for this step.
(2) Oxaloacetate <=> L-Aspartate. L-Aspartate + 2-Oxoglutarate <=> Oxaloacetate + L-Glutamate (R00355, EC 2.6.1.1). Catalysed by aspartate aminotransferase, cytoplasmic: UCRPA7_625.
(3) L-Aspartate <=> Oxaloacetate. Reaction R00355 (UCRPA7_625), as in step 2 of module M00170.
(4) Oxaloacetate => Phosphoenolpyruvate. ATP + Oxaloacetate <=> ADP + Phosphoenolpyruvate + CO2 (R00341, EC 4.1.1.49). Catalysed by phosphoenolpyruvate carboxykinase (ATP): UCRPA7_2294.

Further reactions:
* Oxaloacetate => (S)-Malate. (S)-Malate + NAD+ <=> Oxaloacetate + NADH + H+ (R00342, EC 1.1.1.37). Catalysed by malate dehydrogenase: UCRPA7_1622, UCRPA7_711.
* Pyruvate <=> L-Alanine. L-Alanine + 2-Oxoglutarate <=> Pyruvate + L-Glutamate (R00258, EC 2.6.1.2). Catalysed by alanine transaminase: UCRPA7_2697.
* (S)-Malate <=> Pyruvate + CO2. (S)-Malate + NADP+ <=> Pyruvate + CO2 + NADPH + H+ (R00216, EC 1.1.1.40). Catalysed by malate dehydrogenase (oxaloacetate-decarboxylating)(NADP+): UCRPA7_3063.
